glycerol degradation IV

Organism: Brachypodium distachyon
Source: BrachyCyc Gramene table (computationally predicted pathway/genome database)
The source copy stores no step order; order and directions below are inferred from shared metabolites.

Reactions in order:
1. glycerol + ATP => H+ + sn-glycerol 3-phosphate + ADP (EC 2.7.1.30; GLYCEROL-KIN-RXN)
   enzyme: glycerol kinase activity, encoded by BRADI5G23940
2. a quinone [in] + sn-glycerol 3-phosphate [in] => a quinol [in] + glycerone phosphate [in] (EC 1.1.5.3; RXN-9927; location: inner membrane (sensu Gram-negative Bacteria))
   enzyme: regulation of GTPase activity, encoded by BRADI5G03810
   enzyme: glycerol-3-phosphate dehydrogenase complex, encoded by BRADI1G27130, BRADI1G23880, BRADI2G11970
   enzyme: cation transmembrane transporter activity, encoded by BRADI2G52900
   enzyme: unnamed (annotated "metabolic process"), encoded by BRADI4G00950
   enzyme: dihydrolipoyl dehydrogenase activity, encoded by BRADI2G34970, BRADI2G12310, BRADI2G12520, BRADI2G34770
   enzyme: unnamed (annotated "carotenoid biosynthetic process"), encoded by BRADI2G41890
   enzyme: unnamed (annotated "glycerol-3-phosphate catabolic process"), encoded by BRADI2G62020

Genes (13): BRADI5G23940, BRADI5G03810, BRADI1G27130, BRADI2G52900, BRADI4G00950, BRADI1G23880, BRADI2G34970, BRADI2G12310, BRADI2G41890, BRADI2G12520, BRADI2G11970, BRADI2G34770, BRADI2G62020

Identifier: PWY-4261
Pathway class: Glycerol Degradation
Linked pathways: glycerone phosphate -> gluconeogenesis I -> Glycolysis
Evidence in the reference record: experimental

Summary (from the reference record of this pathway):
In higher plants, the primary seed storage reserve is triacylglycerol. During seed germination, triacylglycerol is broken down to fatty acids and glycerol. Fatty acids are converted to sucrose via glyoxylate cycle to support seedling growth. Radio tracer experiments have also demonstrated that glycerol can be converted to sucrose as well. The contribution of carbon stored as glycerol is relatively small, being estimated of 5% of the total carbon. Two possible routes of glycerol catabolism have been proposed. In the first pathway, glycerol is phosphorylated to glycerol-3-phosphate by glycerol kinase, and then converted to dihydroxyacetone phosphate by glycerol-3-phosphate dehydrogenase. In the second pathway, glycerol is coverted to dihydroxyacetone by NAD-dependent glycerol dehydrogenase, and then phosphorylated to dihydroxyacetone phosphate by dihydroxyacetone kinase. The assertion of the first pathway, not the second pathway, in plants is supported by the following evidence: glycerol kinase and glycerol-3-phosphate dehydrogenase activities are detected in germinating seeds, whereas NAD-dependent glycerol dehydrogenase activity is not; the highest expression of the glycerol kinase and the FAD-dependent glycerol-3-phosphate dehydrogenase genes are detected during seed germination; the glycerol kinase mutant, gli1, of Arabidopsis is disrupted in glycerol catabolism and accumulates glycerol. It is worth noting that, in addition to the mitochondrial FAD-dependent glycerol-3-phosphate dehydrogenase, plants also have cytosolic and plastidial NAD-dependent glycerol-3-phosphate dehydrogenase that can convert glycerol-3-phosphate to dihydroxyacetone phosphate. But the NAD-dependent glycerol-3-phosphate dehydrogenase is unlikely to be involved in glycerol degradation since the equilibrium constant favors the synthesis of glycerol-3-phosphate. The product of glycerol degradation, dihydroxyacetone phosphate, can be converted to sugars via gluconeogenesis.
